Organism: Tritonibacter multivorans. Proteins placed by automatic annotation (unreviewed entries).

Sub-pathway: dTMP from thymine
Step 1 of 2: thymidine phosphorylase (EC 2.4.2.4); pyrimidine-nucleoside phosphorylase (EC 2.4.2.2). Genes: deoA (TRM7557_03339, A0A0P1GHU7)
  thymidine + phosphate = 2-deoxy-alpha-D-ribose 1-phosphate + thymine [RHEA:16037]

Pathway: dTMP biosynthesis via salvage pathway (pyrimidine metabolism) in Tritonibacter multivorans.
